Organism: Metabacillus mangrovi. Proteins placed by automatic annotation (unreviewed entries).

Other members. Genes: GKZ89_05210 (A0A7X2V471)

Pathway: acetoin degradation (ketone degradation) in Metabacillus mangrovi.
